Valine, leucine and isoleucine degradation - Acinetobacter chinensis
KEGG pathway achi00280
Organism: Acinetobacter chinensis (Prokaryotes > Bacteria > other Gammaproteobacteria > Acinetobacter)
The steps and any description are KEGG's general ones. This genome's genes are matched to them by orthology.
Class: Metabolism > Amino acid metabolism

## Reactions
  L-Leucine <=> 4-Methyl-2-oxopentanoate. L-Leucine + 2-Oxoglutarate <=> 4-Methyl-2-oxopentanoate + L-Glutamate (R01090, EC 2.6.1.42). Catalysed by branched-chain amino acid aminotransferase: CDG60_03760.
  Enzyme N6-(dihydrolipoyl)lysine => Enzyme N6-(lipoyl)lysine. Enzyme N6-(dihydrolipoyl)lysine + NAD+ <=> Enzyme N6-(lipoyl)lysine + NADH + H+ (R07618, EC 1.8.1.4). Catalysed by dihydrolipoyl dehydrogenase: lpdA (CDG60_05610), CDG60_15405.
  3-Methylbutanoyl-CoA => 3-Methylcrotonyl-CoA. 3-Methylbutanoyl-CoA + FAD <=> 3-Methylcrotonyl-CoA + FADH2 (R04095, EC 1.3.8.7). Catalysed by acyl-CoA dehydrogenase: CDG60_08215, CDG60_09440.
  (S)-2-Methylbutanoyl-CoA => 2-Methylbut-2-enoyl-CoA. (S)-2-Methylbutanoyl-CoA + Acceptor <=> 2-Methylbut-2-enoyl-CoA + Reduced acceptor (R03172, EC 1.3.8.7). Catalysed by acyl-CoA dehydrogenase: CDG60_08215, CDG60_09440.
  2-Methylbut-2-enoyl-CoA => (2S,3S)-3-Hydroxy-2-methylbutanoyl-CoA. (2S,3S)-3-Hydroxy-2-methylbutanoyl-CoA <=> 2-Methylbut-2-enoyl-CoA + H2O (R04204, EC 4.2.1.17). Catalysed by 3-hydroxyacyl-CoA dehydrogenase / enoyl-CoA hydratase / 3-hydroxybutyryl-CoA epimerase: CDG60_04295; 3-hydroxyacyl-CoA dehydrogenase / enoyl-CoA hydratase / 3-hydroxybutyryl-CoA epimerase / enoyl-CoA isomerase: fadB (CDG60_02360).
  (2S,3S)-3-Hydroxy-2-methylbutanoyl-CoA <=> 2-Methylacetoacetyl-CoA. (2S,3S)-3-Hydroxy-2-methylbutanoyl-CoA + NAD+ <=> 2-Methylacetoacetyl-CoA + NADH + H+ (R04203, EC 1.1.1.35). Catalysed by 3-hydroxyacyl-CoA dehydrogenase / enoyl-CoA hydratase / 3-hydroxybutyryl-CoA epimerase: CDG60_04295; 3-hydroxyacyl-CoA dehydrogenase / enoyl-CoA hydratase / 3-hydroxybutyryl-CoA epimerase / enoyl-CoA isomerase: fadB.
  2-Methylacetoacetyl-CoA => Propanoyl-CoA + Acetyl-CoA. Propanoyl-CoA + Acetyl-CoA <=> CoA + 2-Methylacetoacetyl-CoA (R00927, EC 2.3.1.16). Catalysed by acetyl-CoA acyltransferase: fadA (CDG60_02355), fadI (CDG60_11040).
  Acetyl-CoA <=> Acetoacetyl-CoA. 2 Acetyl-CoA <=> CoA + Acetoacetyl-CoA (R00238, EC 2.3.1.16, 2.3.1.9). Catalysed by acetyl-CoA C-acetyltransferase: CDG60_04300, CDG60_04355, CDG60_10855, CDG60_11500; acetyl-CoA acyltransferase: fadA, fadI.
  2-Methylpropanoyl-CoA => 2-Methylprop-2-enoyl-CoA. 2-Methylpropanoyl-CoA + Acceptor <=> 2-Methylprop-2-enoyl-CoA + Reduced acceptor (R02661, EC 1.3.8.7). Catalysed by acyl-CoA dehydrogenase: CDG60_08215, CDG60_09440.
  2-Methylprop-2-enoyl-CoA => (S)-3-Hydroxyisobutyryl-CoA. 2-Methylprop-2-enoyl-CoA + H2O <=> (S)-3-Hydroxyisobutyryl-CoA (R04224, EC 4.2.1.17). Catalysed by 3-hydroxyacyl-CoA dehydrogenase / enoyl-CoA hydratase / 3-hydroxybutyryl-CoA epimerase: CDG60_04295; 3-hydroxyacyl-CoA dehydrogenase / enoyl-CoA hydratase / 3-hydroxybutyryl-CoA epimerase / enoyl-CoA isomerase: fadB.
  (S)-3-Hydroxyisobutyrate <=> (S)-Methylmalonate semialdehyde. (S)-3-Hydroxyisobutyrate + NAD+ <=> (S)-Methylmalonate semialdehyde + NADH + H+ (R05066, EC 1.1.1.31). Catalysed by 3-hydroxyisobutyrate dehydrogenase: CDG60_10010.
  (S)-Methylmalonate semialdehyde => Methylmalonate. (S)-Methylmalonate semialdehyde + NAD+ + H2O <=> Methylmalonate + NADH + H+ (R03869, EC 1.2.1.3). Catalysed by aldehyde dehydrogenase (NAD+): CDG60_14160.
  3-Methylcrotonyl-CoA <=> 3-Hydroxyisovaleryl-CoA. 3-Hydroxyisovaleryl-CoA <=> 3-Methylcrotonyl-CoA + H2O (R04137, EC 4.2.1.17). Catalysed by 3-hydroxyacyl-CoA dehydrogenase / enoyl-CoA hydratase / 3-hydroxybutyryl-CoA epimerase: CDG60_04295; 3-hydroxyacyl-CoA dehydrogenase / enoyl-CoA hydratase / 3-hydroxybutyryl-CoA epimerase / enoyl-CoA isomerase: fadB.
  L-Valine <=> 3-Methyl-2-oxobutanoic acid. L-Valine + 2-Oxoglutarate <=> 3-Methyl-2-oxobutanoic acid + L-Glutamate (R01214, EC 2.6.1.42). Catalysed by branched-chain amino acid aminotransferase: CDG60_03760.
  L-Isoleucine <=> (S)-3-Methyl-2-oxopentanoic acid. L-Isoleucine + 2-Oxoglutarate <=> (S)-3-Methyl-2-oxopentanoic acid + L-Glutamate (R02199, EC 2.6.1.42). Catalysed by branched-chain amino acid aminotransferase: CDG60_03760.
